Organism: Solibaculum mannosilyticum. Proteins placed by automatic annotation (unreviewed entries).

Sub-pathway: 7,8-diaminononanoate from 8-amino-7-oxononanoate (SAM route)
Step 1 of 1: adenosylmethionine--8-amino-7-oxononanoate transaminase (EC 2.6.1.62). Genes: bioA (C12CBH8_14170, A0A7I8D1T7)
  (8S)-8-amino-7-oxononanoate + S-adenosyl-L-methionine = S-adenosyl-4-methylsulfanyl-2-oxobutanoate + (7R,8S)-7,8-diammoniononanoate [RHEA:16861]

Sub-pathway: biotin from 7,8-diaminononanoate
Step 1 of 2: dethiobiotin synthase (EC 6.3.3.3). Genes: bioD (C12CBH8_14180, A0A7I8D5N6)
  (7R,8S)-7,8-diammoniononanoate + CO2 + ATP = (4R,5S)-dethiobiotin + ADP + phosphate + 3 H(+) [RHEA:15805]
  (7R,8S)-8-amino-7-(carboxyamino)nonanoate + ATP = (4R,5S)-dethiobiotin + ADP + phosphate + H(+) [RHEA:63684]
Step 2 of 2: biotin synthase (EC 2.8.1.6). Genes: bioB_2 (C12CBH8_14190, A0A7I8D1T3)
  (4R,5S)-dethiobiotin + (sulfur carrier)-SH + 2 reduced [2Fe-2S]-[ferredoxin] + 2 S-adenosyl-L-methionine = (sulfur carrier)-H + biotin + 2 5'-deoxyadenosine + 2 L-methionine + 2 oxidized [2Fe-2S]-[ferredoxin] [RHEA:22060]

Pathway: biotin biosynthesis (cofactor biosynthesis) in Solibaculum mannosilyticum.
